A KEGG organism pathway
Organism: Candidatus Methanoliparum sp. LAM-1 (Prokaryotes > Archaea > Methanobacteriota > Methanoliparum)
The steps and any description are KEGG's general ones. This genome's genes are matched to them by orthology.

## Reactions
  L-Aspartate => 4-Phospho-L-aspartate. ATP + L-Aspartate <=> ADP + 4-Phospho-L-aspartate (R00480, EC 2.7.2.4). Catalysed by aspartate kinase: MTLP_01990.
  Pyruvate + L-Aspartate 4-semialdehyde => (2S,4S)-4-Hydroxy-2,3,4,5-tetrahydrodipicolinate. L-Aspartate 4-semialdehyde + Pyruvate <=> (2S,4S)-4-Hydroxy-2,3,4,5-tetrahydrodipicolinate + H2O (R10147, EC 4.3.3.7). Catalysed by 4-hydroxy-tetrahydrodipicolinate synthase: MTLP_01780.
  (2S,4S)-4-Hydroxy-2,3,4,5-tetrahydrodipicolinate => 2,3,4,5-Tetrahydrodipicolinate. 2,3,4,5-Tetrahydrodipicolinate + NAD+ + H2O <=> (2S,4S)-4-Hydroxy-2,3,4,5-tetrahydrodipicolinate + NADH + H+ (R04198, EC 1.17.1.8). Catalysed by 4-hydroxy-tetrahydrodipicolinate reductase: MTLP_01790.
  (2S,4S)-4-Hydroxy-2,3,4,5-tetrahydrodipicolinate => 2,3,4,5-Tetrahydrodipicolinate. 2,3,4,5-Tetrahydrodipicolinate + NADP+ + H2O <=> (2S,4S)-4-Hydroxy-2,3,4,5-tetrahydrodipicolinate + NADPH + H+ (R04199, EC 1.17.1.8). Catalysed by 4-hydroxy-tetrahydrodipicolinate reductase: MTLP_01790.

## Other genes on the map
  asd (MTLP_04160): aspartate-semialdehyde dehydrogenase [K00133; EC 1.2.1.11]

The pathway described above: Monobactam biosynthesis - Candidatus Methanoliparum sp. LAM-1
KEGG pathway melu00261
Class: Metabolism > Biosynthesis of other secondary metabolites
